Organism: Hominimerdicola alba SY3. Proteins placed by automatic annotation (unreviewed entries).

Sub-pathway: acetyl-CoA from acetate
Step 1 of 2: acetate kinase (EC 2.7.2.1). Genes: ackA (RASY3_15085, A0A011WKX1)
  acetate + ATP = acetyl phosphate + ADP [RHEA:11352]

Pathway: acetyl-CoA biosynthesis (metabolic intermediate biosynthesis) in Hominimerdicola alba SY3.
